Protein homeostasis > proteolysis > serine-type peptidase activities > S9-class plastidial glutamyl peptidase (CGEP)
Acer truncatum, MapMan bin assignment (PLAZA 5.0)

Identifier: 19.4.2.10
Parent bin: Protein homeostasis > proteolysis > serine-type peptidase activities

Genes assigned to this bin (2):
- Atru.chr5.996
- Atru.chr5.997
